Tetrahydrofolate biosynthesis in Kluyveromyces lactis NRRL Y-1140

Class: Cofactor biosynthesis. Proteins placed by automatic annotation (unreviewed entries).

Sub-pathway: 4-aminobenzoate from chorismate
Step 1 of 2: aminodeoxychorismate synthase (EC 2.6.1.85). Genes: KLLA0_C08448g (Q6CU13)
  chorismate + L-glutamine = 4-amino-4-deoxychorismate + L-glutamate [RHEA:11672]

Sub-pathway: 7,8-dihydrofolate from 2-amino-4-hydroxy-6-hydroxymethyl-7,8-dihydropteridine diphosphate and 4-aminobenzoate
Step 1 of 2: dihydropteroate synthase (EC 2.5.1.15); 2-amino-4-hydroxy-6-hydroxymethyldihydropteridine diphosphokinase (EC 2.7.6.3). Genes: KLLA0_C02783g (Q6CUR8)
  (7,8-dihydropterin-6-yl)methyl diphosphate + 4-aminobenzoate = 7,8-dihydropteroate + diphosphate [RHEA:19949]
  6-hydroxymethyl-7,8-dihydropterin + ATP = (7,8-dihydropterin-6-yl)methyl diphosphate + AMP + H(+) [RHEA:11412]

Not placed at a step:
Other members. Genes: KLLA0_D07458g (Q6CRP4)
